One subsystem of Gut microbiome atlas model msp_1997, a genome-scale metabolic model of unclassified Ruminococcaceae (metagenomic species pangenome msp_1997): 9 reactions.
The model file names no subsystems; reactions are grouped by the subsystem or pathway that their identifiers have in BiGG, VMH, KEGG or MetaCyc, so a group may be only a fragment of its pathway.

1. alpha-D-Glucose:NADP+ 1-oxidoreductase, EC 1.1.1.21
   NADPH + D-Glucose + H+ → NADP + Sorbitol  (cytosol)

2. D-Mannose 6-phosphate 1,6-phosphomutase, EC 5.4.2.8
   D-mannose-6-phosphate ⇌ D-Mannose1-phosphate  (cytosol)

3. GTP:alpha-D-mannose-1-phosphate guanylyltransferase, EC 2.7.7.13
   GTP + D-Mannose1-phosphate ⇌ PPi + GDP-mannose  (cytosol)

4. ATP:L-rhamnulose 1-phosphotransferase, EC 2.7.1.5
   ATP + L-Rhamnulose ⇌ ADP + L-Rhamnulose 1-phosphate  (cytosol)

5. ATP:L-fuculose 1-phosphotransferase, EC 2.7.1.51
   ATP + L-Fuculose → ADP + L-Fuculose1-phosphate  (cytosol)

6. L-Fuculose-1-phosphate lactaldehyde-lyase, EC 4.1.2.17
   L-Fuculose1-phosphate ⇌ Glycerone-phosphate + L-Lactaldehyde  (cytosol)

7. Protein-N(pai)-phosphohistidine:sugar N(pai)-phosphotransferase, EC 2.7.1.69
   H+ + D-Fructose + Protein N-pros-phosphohistidine → D-fructose-1-phosphate + Protein histidine  (cytosol)

8. ATP:D-fructose-1-phosphate 6-phosphotransferase, EC 2.7.1.56
   ATP + D-fructose-1-phosphate → ADP + D-fructose-1,6-bisphosphate  (cytosol)

9. D-Fructose 1-phosphate D-glyceraldehyde-3-phosphate-lyase, EC 4.1.2.13
   D-fructose-1-phosphate → Glycerone-phosphate + D-Glyceraldehyde  (cytosol)

Subsystem: Fructose and mannose metabolism